Proteasomal Pup-dependent pathway in Streptomyces qinzhouensis

Class: Protein degradation. Proteins placed by automatic annotation (unreviewed entries).

Other members. Genes: prcA (FQU76_04980, A0A5B8J2I4), pup (FQU76_04990, A0A5B8J3X7), prcB (FQU76_04985, A0A5B8J457), pafA (FQU76_04960, A0A5B8J7V9)
